Pathway: Tyrosine metabolism - Trichlorobacter ammonificans
KEGG pathway tamm00350
Organism: Trichlorobacter ammonificans (Prokaryotes > Bacteria > Thermodesulfobacteriota > Trichlorobacter)
The steps and any description are KEGG's general ones. This genome's genes are matched to them by orthology.
Class: Metabolism > Amino acid metabolism

Reactions:
L-Tyrosine <=> 3-(4-Hydroxyphenyl)pyruvate. L-Tyrosine + 2-Oxoglutarate <=> 3-(4-Hydroxyphenyl)pyruvate + L-Glutamate (R00734, EC 2.6.1.1, 2.6.1.9). Catalysed by aspartate aminotransferase: aatA (GEAMG1_1314); histidinol-phosphate aminotransferase: hisC (GEAMG1_0698); aspartate aminotransferase: yhdR (GEAMG1_1143).
Succinate semialdehyde => Succinate. Succinate semialdehyde + NAD+ + H2O <=> Succinate + NADH + H+ (R00713, EC 1.2.1.16). Catalysed by succinate-semialdehyde dehydrogenase / glutarate-semialdehyde dehydrogenase: gabD (GEAMG1_2039).
Succinate semialdehyde => Succinate. Succinate semialdehyde + NADP+ + H2O <=> Succinate + NADPH + H+ (R00714, EC 1.2.1.16, 1.2.1.79). Catalysed by succinate-semialdehyde dehydrogenase / glutarate-semialdehyde dehydrogenase: gabD.
3,4-Dihydroxyphenylethyleneglycol <=> 3,4-Dihydroxymandelaldehyde. 3,4-Dihydroxyphenylethyleneglycol + NAD+ <=> 3,4-Dihydroxymandelaldehyde + NADH + H+ (R04880, EC 1.1.1.1). Catalysed by alcohol dehydrogenase, propanol-preferring: adhA (GEAMG1_0567).
